Cell cycle organisation > mitosis and meiosis > meiotic recombination > meiotic crossover > FIGL1-FLIP meiotic crossover regulator complex > component FLIP
Actinidia chinensis, MapMan bin assignment (PLAZA 5.0)

Identifier: 13.3.5.5.5.2
Parent bin: Cell cycle organisation > mitosis and meiosis > meiotic recombination > meiotic crossover > FIGL1-FLIP meiotic crossover regulator complex

Genes assigned to this bin (1):
- Actinidia25080
